One subsystem of Path2Models BMID000000142117, a genome-scale metabolic model of Plasmodium cynomolgi strain B: 5 reactions and 5 genes.
The model assigns no subsystems; reactions are grouped by the KEGG pathway of their KEGG reaction, so a group may be only a fragment of its pathway. Arrows are two-way because the pipeline did not curate directions.

- CoA + 1-acyl-sn-glycerol 3-phosphate ⇌ acyl-CoA + sn-glycerol 3-phosphate(2-) in the intracellular. acyl-CoA:sn-glycerol-3-phosphate 1-O-acyltransferase (EC 2.3.1.15), encoded by PCYB_142750.
- H(+) + sn-glycerol 3-phosphate(2-) + ADP ⇌ ATP + alditol in the intracellular. ATP:glycerol 3-phosphotransferase (EC 2.7.1.30), encoded by PCYB_121220.
- H2O + sn-glycerol 3-phosphate(2-) ⇌ alditol + phosphate in the intracellular. sn-glycerol-3-phosphate phosphohydrolase (EC 3.1.3.21), encoded by PCYB_121220.
- 1,2-diacyl-sn-glycerol + phosphate ⇌ a 1,2-diacylglycerol-3-phosphate + H2O in the intracellular. 1,2-diacyl-sn-glycerol 3-phosphate phosphohydrolase (EC 3.1.3.4, 3.1.3.81), encoded by PCYB_084600 or PCYB_073790 or PCYB_124360.
- H(+) + a 1,2-diacylglycerol-3-phosphate + ADP ⇌ ATP + 1,2-diacyl-sn-glycerol in the intracellular. ATP:1,2-diacylglycerol 3-phosphotransferase (EC 2.7.1.107), encoded by PCYB_073790 or PCYB_124360 or PCYB_084600.

Genes: PCYB_084600, PCYB_073790, PCYB_124360, PCYB_142750, PCYB_121220

Subsystem: Glycerolipid metabolism